One subsystem of ecModel_batch_improved (Yeast-Species-GEMs, ec_Komagataella_pastoris_GEM), a genome-scale metabolic model of Komagataella phaffii GS115: 6 reactions and 2 genes.

reaction | equation | compartment | EC | gene rule | PMID
acetyl-CoA C-acetyltransferase | 2 acetyl-CoA -> acetoacetyl-CoA + CoA | cytoplasm | 2.3.1.9 | PAS_chr1-4_0304 | -
acetyl-CoA C-acetyltransferase (reversible) | acetoacetyl-CoA + CoA -> 2 acetyl-CoA | cytoplasm | 2.3.1.9 | PAS_chr1-4_0304 | -
hydroxymethylglutaryl CoA synthase (No1) | acetoacetyl-CoA + acetyl-CoA + H2O + 6.0386e-05 prot_C4QZX5 -> 3-hydroxy-3-methylglutaryl-CoA + CoA + H+ | cytoplasm | - | PAS_chr2-1_0191 | -
acetyl-CoA C-acetyltransferase | 2 acetyl-CoA -> acetoacetyl-CoA + CoA | mitochondrion | 2.3.1.9 | PAS_chr1-4_0304 | -
acetyl-CoA C-acetyltransferase (reversible) | acetoacetyl-CoA + CoA -> 2 acetyl-CoA | mitochondrion | 2.3.1.9 | PAS_chr1-4_0304 | -
hydroxymethylglutaryl CoA synthase (No1) | acetoacetyl-CoA [mitochondrion] + acetyl-CoA [mitochondrion] + H2O [mitochondrion] + 6.0386e-05 prot_C4QZX5 [cytoplasm] -> 3-hydroxy-3-methylglutaryl-CoA [mitochondrion] + CoA [mitochondrion] + H+ [mitochondrion] | several | - | PAS_chr2-1_0191 | -

Genes: PAS_chr1-4_0304, PAS_chr2-1_0191

Subsystem: Synthesis and degradation of ketone bodies